MapMan bin: Protein homeostasis > protein quality control > ER Quality Control (ERQC) machinery > BiP chaperone system > ERdj3B-BiP-SDF2 chaperone complex > co-chaperone component ERdj3a
Species: Zostera marina
Database: MapMan bin assignment (PLAZA 5.0)
Identifier: 19.1.1.2.1.2
Parent bin: Protein homeostasis > protein quality control > ER Quality Control (ERQC) machinery > BiP chaperone system > ERdj3B-BiP-SDF2 chaperone complex

Genes assigned to this bin (1):
- Zosma06g22060
